DTTP biosynthesis in Stakelama pacifica

Class: Pyrimidine metabolism. Proteins placed by automatic annotation (unreviewed entries).

Member: thymidylate synthase (EC 2.1.1.45). Genes: thyA (EV664_109158, A0A4R6FHS8)
  dUMP + (6R)-5,10-methylene-5,6,7,8-tetrahydrofolate = 7,8-dihydrofolate + dTMP [RHEA:12104]
